Glycolysis / Gluconeogenesis in unclassified Clostridiales 1 (metagenomic species pangenome msp_1228)
Subsystem of Gut microbiome atlas model msp_1228, a genome-scale metabolic model of unclassified Clostridiales 1 (metagenomic species pangenome msp_1228). It holds 12 reactions.
The model file names no subsystems; reactions are grouped by the subsystem or pathway that their identifiers have in BiGG, VMH, KEGG or MetaCyc, so a group may be only a fragment of its pathway.

1. ATP:oxaloacetate carboxy-lyase (transphosphorylating) (rxn00247), EC 4.1.1.49
   ATP + Oxaloacetate + H+ -> ADP + CO2 + Phosphoenolpyruvate  (cytosol)

2. Ethanol:NAD+ oxidoreductase (rxn00543), EC 1.1.1.1, 1.1.1.71
   NAD + Ethanol <-> NADH + H+ + Acetaldehyde  (cytosol)

3. alpha-D-Glucose 1-phosphate 1,6-phosphomutase (rxn00704), EC 5.4.2.2, 5.4.2.5
   Glucose-1-phosphate <-> D-glucose-6-phosphate  (cytosol)

4. alpha-D-Glucose 6-phosphate ketol-isomerase (rxn01977), EC 5.1.3.15, 5.3.1.9
   D-glucose-6-phosphate <-> beta-D-Glucose 6-phosphate  (cytosol)

5. beta-D-Glucose 6-phosphate ketol-isomerase (rxn02380), EC 5.3.1.9
   beta-D-Glucose 6-phosphate <-> D-fructose-6-phosphate  (cytosol)

6. D-Glyceraldehyde-3-phosphate ketol-isomerase (rxn00747), EC 5.3.1.1
   Glyceraldehyde3-phosphate <-> Glycerone-phosphate  (cytosol)

7. D-Glyceraldehyde-3-phosphate:NAD+ oxidoreductase(phosphorylating) (rxn00781), EC 1.2.1.12, 1.2.1.13, 1.2.1.59
   NAD + Phosphate + Glyceraldehyde3-phosphate <-> NADH + 1,3-Bisphospho-D-glycerate  (cytosol)

8. ATP:3-phospho-D-glycerate 1-phosphotransferase (rxn01100), EC 2.7.2.3
   ADP + 1,3-Bisphospho-D-glycerate -> ATP + H+ + 3-Phosphoglycerate  (cytosol)

9. 2-Phospho-D-glycerate 2,3-phosphomutase (rxn01106), EC 5.4.2.1, 5.4.2.4
   2-Phospho-D-glycerate <-> 3-Phosphoglycerate  (cytosol)

10. alpha-D-Glucose 1-epimerase (rxn01171), EC 5.1.3.3
   D-Glucose <-> beta-D-Glucose  (cytosol)

11. ATP:D-glucose 6-phosphotransferase (rxn01169), EC 2.7.1.1, 2.7.1.2
   ATP + beta-D-Glucose -> ADP + beta-D-Glucose 6-phosphate  (cytosol)

12. pyruvate:ferredoxin 2-oxidoreductase (CoA-acetylating) (rxn13974), EC 1.2.7.1
   CoA + Pyruvate + 2 Oxidizedferredoxin -> CO2 + Acetyl-CoA + 2 H+ + 2 Reducedferredoxin  (cytosol)